Riboflavin metabolism in Oryzias latipes
Subsystem of Path2Models BMID000000140257, a genome-scale metabolic model of Oryzias latipes. It holds 7 reactions and 10 genes.
The model assigns no subsystems; reactions are grouped by the KEGG pathway of their KEGG reaction, so a group may be only a fragment of its pathway. Arrows are two-way because the pipeline did not curate directions.

1. Hydroquinone:oxygen oxidoreductase, EC 1.14.18.1
   2 H2O + 2 1,4-benzoquinone ⇌ 2 hydroquinone + dioxygen  (intracellular)
   Genes: tyr

2. FAD nucleotidohydrolase, EC 3.6.1.18, 3.6.1.9
   H2O + FAD ⇌ 2 H(+) + AMP + flavin mononucleotide  (intracellular)
   Genes: LOC101171013

3. ATP:FMN adenylyltransferase, EC 2.7.7.2
   H(+) + ATP + flavin mononucleotide ⇌ diphosphate(3-) + FAD  (intracellular)
   Genes: flad1

4. riboflavin-5-phosphate phosphohydrolase (acid optimum), EC 3.1.3.-, 3.1.3.2
   H2O + flavin mononucleotide ⇌ riboflavin + phosphate  (intracellular)
   Genes: acp1 or LOC101160600 or acp2 or acp6 or acp5a

5. ATP:riboflavin 5'-phosphotransferase, EC 2.7.1.26
   H(+) + flavin mononucleotide + ADP ⇌ riboflavin + ATP  (intracellular)
   Genes: rfk

6. CTP:riboflavin 5'-phosphotransferase, EC 2.7.1.161
   H(+) + CDP + flavin mononucleotide ⇌ riboflavin + CTP(3-)  (intracellular)
   Genes: rfk

7. FADH2:NADP+ oxidoreductase, EC 1.5.1.30, 1.5.1.45
   2 H(+) + NADPH + FAD ⇌ H(+) + FADH2 + NADP(+)  (intracellular)
   Genes: blvrb